Pathway: Mismatch repair - Geobacillus stearothermophilus
KEGG pathway gse03430
Organism: Geobacillus stearothermophilus (Prokaryotes > Bacteria > Bacilli > Geobacillus)
Derived from the reference map by orthology, which does not show that the pathway is active here.
Class: Genetic Information Processing > Replication and repair

DNA mismatch repair (MMR) is a highly conserved biological pathway that plays a key role in maintaining genomic stability. MMR corrects DNA mismatches generated during DNA replication, thereby preventing mutations from becoming permanent in dividing cells. MMR also suppresses homologous recombination and was recently shown to play a role in DNA damage signaling. Defects in MMR are associated with genome-wide instability, predisposition to certain types of cancer including HNPCC, resistance to certain chemotherapeutic agents, and abnormalities in meiosis and sterility in mammalian systems. The Escherichia coli MMR pathway has been extensively studied and is well characterized. In E. coli, the mismatch-activated MutS-MutL-ATP complex licenses MutH to incise the nearest unmethylated GATC sequence. UvrD and an exonuclease generate a gap. This gap is filled by pol III and DNA ligase. The GATC sites are then methylated by Dam. Several human MMR proteins have been identified based on their homology to E. coli MMR proteins. These include human homologs of MutS and MutL. Although E. coli MutS and MutL proteins are homodimers, human MutS and MutL homologs are heterodimers. The role of hemimethylated dGATC sites as a signal for strand discrimination is not conserved from E. coli to human. Human MMR is presumed to be nick-directed in vivo, and is thought to discriminate daughter and template strands using a strand-specific nick.

Genes:
- GT50_01965: DNA mismatch repair protein MutS [K03555]
- GT50_04940: recombination and DNA strand exchange inhibitor protein [K07456]
- GT50_01960: DNA mismatch repair protein MutL [K03572]
- GT50_11030: ATP-dependent DNA helicase PcrA [K03657; EC 5.6.2.4]
- GT50_16805: DNA/RNA helicase [K03657; EC 5.6.2.4]
- GT50_01165: UvrD/REP helicase [K03657; EC 5.6.2.4]
- GT50_14935: exodeoxyribonuclease VII large subunit [K03601; EC 3.1.11.6]
- GT50_14940: exodeoxyribonuclease VII small subunit [K03602; EC 3.1.11.6]
- GT50_04335: recombinase RecJ [K07462; EC 3.1.-.-]
- GT50_09185: single-stranded DNA-binding protein [K03111]
- GT50_07865: single-stranded DNA-binding protein [K03111]
- dnaE (GT50_05210): DNA polymerase III DnaE [K02337; EC 2.7.7.7]
- polC (GT50_02225): DNA polymerase III PolC [K03763; EC 2.7.7.7]
- GT50_09305: DNA polymerase III subunit beta [K02338; EC 2.7.7.7]
- GT50_09415: DNA polymerase III subunit gamma/tau [K02343; EC 2.7.7.7]
- GT50_03975: DNA polymerase III subunit delta [K02340; EC 2.7.7.7]
- GT50_09490: DNA polymerase III subunit delta' [K02341; EC 2.7.7.7]
- GT50_00750: hypothetical protein [K02342; EC 2.7.7.7]
- ligA (GT50_11035): NAD-dependent DNA ligase LigA [K01972; EC 6.5.1.2]
